Glycolysis in Hydrogenophaga borbori

Class: Carbohydrate degradation. Proteins placed by automatic annotation (unreviewed entries).

Sub-pathway: D-glyceraldehyde 3-phosphate and glycerone phosphate from D-glucose
Step 2 of 4: glucose-6-phosphate isomerase (EC 5.3.1.9). Genes: pgi (DY262_18905, A0A372EFC5)
  alpha-D-glucose 6-phosphate = beta-D-fructose 6-phosphate [RHEA:11816]
Step 4 of 4: fructose-bisphosphate aldolase (EC 4.1.2.13). Genes: DY262_14190 (A0A372EHG7)
  beta-D-fructose 1,6-bisphosphate = D-glyceraldehyde 3-phosphate + dihydroxyacetone phosphate [RHEA:14729]

Sub-pathway: D-glyceraldehyde 3-phosphate from glycerone phosphate
Step 1 of 1: triose-phosphate isomerase (EC 5.3.1.1). Genes: tpiA (DY262_17585, A0A372EFP7)
  D-glyceraldehyde 3-phosphate = dihydroxyacetone phosphate [RHEA:18585]

Sub-pathway: pyruvate from D-glyceraldehyde 3-phosphate
Step 2 of 5: phosphoglycerate kinase (EC 2.7.2.3). Genes: pgk (DY262_15700, A0A372EH37)
  (2R)-3-phosphoglycerate + ATP = (2R)-3-phospho-glyceroyl phosphate + ADP [RHEA:14801]
Step 3 of 5: phosphoglycerate mutase (2,3-diphosphoglycerate-dependent) (EC 5.4.2.11); phosphoglycerate mutase (2,3-diphosphoglycerate-independent) (EC 5.4.2.12). Genes: gpmA (DY262_19130, A0A372EEF8)
  (2R)-2-phosphoglycerate = (2R)-3-phosphoglycerate [RHEA:15901]
Step 4 of 5: phosphopyruvate hydratase (EC 4.2.1.11). Genes: eno (DY262_00245, A0A372ENV2)
  (2R)-2-phosphoglycerate = phosphoenolpyruvate + H2O [RHEA:10164]
Step 5 of 5: pyruvate kinase (EC 2.7.1.40). Genes: pyk (DY262_14200, A0A372EHR1)
  pyruvate + ATP = phosphoenolpyruvate + ADP + H(+) [RHEA:18157]
